Tricarboxylic acid cycle in Cedecea lapagei

Class: Carbohydrate metabolism. Proteins placed by automatic annotation (unreviewed entries).

Sub-pathway: succinate from succinyl-CoA (ligase route)
Step 1 of 1: succinate--CoA ligase (ADP-forming) (EC 6.2.1.5); succinate--CoA ligase (GDP-forming) (EC 6.2.1.4). Genes: sucC (NCTC11466_03247, A0A3S4J486), sucD (NCTC11466_03246, A0A447V4Z2)
  succinate + ATP + CoA = succinyl-CoA + ADP + phosphate [RHEA:17661]
  GTP + succinate + CoA = succinyl-CoA + GDP + phosphate [RHEA:22120]

Sub-pathway: fumarate from succinate (eukaryal route)
Step 1 of 1: succinate dehydrogenase (EC 1.3.5.1). Genes: sdhA (NCTC11466_03251, A0A447V552)
  a quinone + succinate = fumarate + a quinol [RHEA:40523]

Sub-pathway: (S)-malate from fumarate
Step 1 of 1: fumarate hydratase (EC 4.2.1.2). Genes: fumC (NCTC11466_02537, A0A447V313)
  (S)-malate = fumarate + H2O [RHEA:12460]

Sub-pathway: oxaloacetate from (S)-malate (quinone route)
Step 1 of 1: malate dehydrogenase (quinone) (EC 1.1.5.4). Genes: mqo (NCTC11466_02022, A0A447V1K5)
  (S)-malate + a quinone = a quinol + oxaloacetate [RHEA:46012]

Sub-pathway: isocitrate from oxaloacetate
Step 1 of 2: citrate synthase (unknown stereospecificity) (EC 2.3.3.16); citrate (Si)-synthase (EC 2.3.3.1). Genes: gltA (NCTC11466_03254, A0A3S4JD73)
  oxaloacetate + acetyl-CoA + H2O = citrate + CoA + H(+) [RHEA:16845]
Step 2 of 2: aconitate hydratase (EC 4.2.1.3). Genes: acnA (NCTC11466_01902, A0A3S4JB63)
  citrate = D-threo-isocitrate [RHEA:10336]
Step 2 of 2: aconitate hydratase (EC 4.2.1.3); 2-methylisocitrate dehydratase (EC 4.2.1.99). Genes: acnB (NCTC11466_03803, A0A3S4K1W6)
  citrate = D-threo-isocitrate [RHEA:10336]
  (2S,3R)-3-hydroxybutane-1,2,3-tricarboxylate = 2-methyl-cis-aconitate + H2O [RHEA:17941]

Not placed at a step:
Other members. Genes: sdhD (NCTC11466_03252, A0A447V559)
